L-threonine biosynthesis in Parafrankia soli

Class: Amino-acid biosynthesis. Proteins placed by automatic annotation (unreviewed entries).

Sub-pathway: L-threonine from L-aspartate
Step 1 of 5: aspartate kinase (EC 2.7.2.4). Genes: BBK14_09595 (A0A1S1RJQ3)
  L-aspartate + ATP = 4-phospho-L-aspartate + ADP [RHEA:23776]
Step 2 of 5: aspartate-semialdehyde dehydrogenase (EC 1.2.1.11). Genes: asd (BBK14_09600, A0A1S1RI06)
  L-aspartate 4-semialdehyde + phosphate + NADP(+) = 4-phospho-L-aspartate + NADPH + H(+) [RHEA:24284]
Step 3 of 5: homoserine dehydrogenase (EC 1.1.1.3). Genes: BBK14_01485 (A0A1S1RMH8)
  L-homoserine + NAD(+) = L-aspartate 4-semialdehyde + NADH + H(+) [RHEA:15757]
  L-homoserine + NADP(+) = L-aspartate 4-semialdehyde + NADPH + H(+) [RHEA:15761]
Step 4 of 5: homoserine kinase (EC 2.7.1.39). Genes: thrB (BBK14_01495, A0A1S1RLI2)
  L-homoserine + ATP = O-phospho-L-homoserine + ADP + H(+) [RHEA:13985]
Step 5 of 5: threonine synthase (EC 4.2.3.1). Genes: BBK14_01490 (A0A1S1RJN0)
  O-phospho-L-homoserine + H2O = L-threonine + phosphate [RHEA:10840]
